Carbohydrate metabolism > fermentation > lactic acid fermentation > L-lactate dehydrogenase
Aegilops tauschii, MapMan bin assignment (PLAZA 5.0)

Identifier: 3.11.2.1
Parent bin: Carbohydrate metabolism > fermentation > lactic acid fermentation

Genes assigned to this bin (4):
AET2Gv20143200, AET6Gv20230300, AET7Gv21012500, AET7Gv21013800
